# Taurine and hypotaurine metabolism - Nicrophorus vespilloides (burying beetle)
KEGG pathway nvl00430
Organism: Nicrophorus vespilloides (burying beetle) (Eukaryotes > Animals > Insects > Coleoptera)
Projected from a reference pathway through KEGG orthologs, so not all of it need apply to this organism.
Class: Metabolism > Metabolism of other amino acids

Reactions
- L-Cysteine => 3-Sulfino-L-alanine. L-Cysteine + Oxygen <=> 3-Sulfino-L-alanine (R00893, EC 1.13.11.20). Catalysed by cysteine dioxygenase: 108567255.
- L-Cysteate => Taurine. L-Cysteate <=> Taurine + CO2 (R01682, EC 4.1.1.15, 4.1.1.29). Catalysed by glutamate decarboxylase: 108569524; sulfinoalanine decarboxylase / aspartate 1-decarboxylase: 108557224, b (108558385), 108565547.
- Taurine => 5-L-Glutamyl-taurine. (5-L-Glutamyl)-peptide + Taurine <=> Peptide + 5-L-Glutamyl-taurine (R01687, EC 2.3.2.2). Catalysed by gamma-glutamyltranspeptidase / glutathione hydrolase: 108569561; gamma-glutamyltranspeptidase / glutathione hydrolase / leukotriene-C4 hydrolase: 108558369, 108562739, 108562740, 108568768.
- 3-Sulfino-L-alanine => Hypotaurine. 3-Sulfino-L-alanine <=> Hypotaurine + CO2 (R02466, EC 4.1.1.15, 4.1.1.29). Catalysed by glutamate decarboxylase: 108569524; sulfinoalanine decarboxylase / aspartate 1-decarboxylase: 108557224, b, 108565547.
- Cysteamine => Hypotaurine. Cysteamine + Oxygen <=> Hypotaurine (R02467, EC 1.13.11.19). Catalysed by cysteamine dioxygenase: 108562236.
